MapMan bin: Cellular respiration > glycolysis > cytosolic glycolysis > fructose-bisphosphate aldolase (FBA)
Species: Panicum hallii
Database: MapMan bin assignment (PLAZA 5.0)
Identifier: 2.1.1.2
Parent bin: Cellular respiration > glycolysis > cytosolic glycolysis

Genes assigned to this bin (3):
- Pahal.1G195000
- Pahal.4G087000
- Pahal.5G052200
